Biotin biosynthesis in Ascochyta rabiei

Class: Cofactor biosynthesis. Proteins placed by automatic annotation (unreviewed entries).

Other members. Genes: ST47_g3006 (A0A163ITS0), ST47_g3004 (A0A163ITW5)
